Chryseobacterium camelliae VAN22-5A

Carbohydrate-active enzymes of this genome, by CAZy family (locus or protein name [GenBank protein]).
Taxonomy ID: 1265445
Lineage: cellular organisms; Bacteria; Pseudomonadati; FCB group; Bacteroidota/Chlorobiota group; Bacteroidota; Flavobacteriia; Flavobacteriales; Weeksellaceae; Chryseobacterium group; Chryseobacterium
Glycoside Hydrolases (GH) in 30 proteins; GlycosylTransferases (GT) in 53 proteins; Carbohydrate Esterases (CE) in 3 proteins; Carbohydrate-Binding Modules (CBM) in 5 proteins

GH2
  PFY12_15505 [WBV60425.1]
GH3
  PFY12_04075 [WBV61303.1]
  PFY12_01295 (BglX) [WBV60768.1]
  PFY12_03865 [WBV61263.1]
  PFY12_11645 [WBV59710.1]
  PFY12_03560 (BglX) [WBV61203.1]
GH5+CBM6
  PFY12_03485 [WBV61189.1]
GH13
  PFY12_04730 (fragment) [WBV61429.1]
  PFY12_00700 [WBV60651.1]
  PFY12_06870 [WBV61839.1]
GH16
  PFY12_01300 [WBV60769.1]
GH19
  PFY12_12455 [WBV59851.1]
GH20
  PFY12_15460 [WBV60416.1]
GH23
  PFY12_13650 [WBV60076.1]
GH25
  PFY12_06400 [WBV61748.1]
GH29
  PFY12_00880 [WBV60687.1]
  PFY12_03870 [WBV61264.1]
GH30
  PFY12_01290 [WBV60767.1]
  PFY12_01305 [WBV60770.1]
GH43
  PFY12_11410 [WBV59663.1]
GH73+CBM50+CBM50
  PFY12_04785 [WBV61440.1]
GH92
  PFY12_05040 [WBV61488.1]
  PFY12_11710 [WBV59723.1]
GH97
  PFY12_00695 [WBV60650.1]
GH109
  PFY12_03990 [WBV61287.1]
GH144
  PFY12_03570 [WBV61205.1]
GH171
  PFY12_04675 [WBV61418.1]
GHnc
  PFY12_11520 [WBV59685.1]
GT1
  PFY12_11465 [WBV59674.1]
GT2
  PFY12_02515 [WBV61004.1]
  PFY12_05285 [WBV61536.1]
  PFY12_07575 [WBV61968.1]
  PFY12_10940 [WBV59572.1]
  PFY12_13375 [WBV62055.1]
  PFY12_10910 [WBV59566.1]
  PFY12_10935 [WBV59571.1]
  PFY12_07585 [WBV61970.1]
  PFY12_10905 [WBV59565.1]
  PFY12_10885 [WBV59561.1]
  PFY12_07605 [WBV61974.1]
  PFY12_09630 [WBV59319.1]
  PFY12_13960 [WBV60131.1]
  PFY12_15215 [WBV60369.1]
  PFY12_07555 [WBV61964.1]
  PFY12_08125 [WBV59030.1]
  PFY12_07550 [WBV61963.1]
  PFY12_10980 [WBV59580.1]
  PFY12_05270 [WBV61533.1]
  PFY12_10555 [WBV59497.1]
  PFY12_10870 [WBV59558.1]
  PFY12_10925 [WBV59569.1]
  PFY12_07985 [WBV59004.1]
  PFY12_07385 [WBV61930.1]
  PFY12_05260 [WBV61531.1]
  PFY12_01030 [WBV62069.1]
GT2+GT2
  PFY12_10945 (fragment) [WBV59573.1]
GT4
  PFY12_05390 (fragment) [WBV61556.1]
  PFY12_08450 [WBV59094.1]
  PFY12_01875 [WBV60879.1]
  PFY12_11640 (BshA) [WBV59709.1]
  PFY12_02835 [WBV61065.1]
  PFY12_05275 [WBV61534.1]
  PFY12_10865 [WBV59557.1]
  PFY12_10855 [WBV59555.1]
  PFY12_09615 [WBV59316.1]
  PFY12_07565 [WBV61966.1]
GT5
  PFY12_13105 (fragment) [WBV59970.1]
  PFY12_00990 [WBV60708.1]
GT19
  PFY12_07240 (LpxB) [WBV61902.1]
GT28
  PFY12_09145 (MurG) [WBV59226.1]
GT30
  PFY12_07395 [WBV61932.1]
GT35
  PFY12_13030 (GlgP) [WBV59959.1]
GT51
  PFY12_10080 [WBV59405.1]
  PFY12_03720 (MtgA) [WBV61235.1]
GT119
  PFY12_09140 [WBV59225.1]
  PFY12_10255 (RodA) [WBV59439.1]
GTnc
  PFY12_05450 [WBV61567.1]
  PFY12_01870 [WBV60878.1]
  PFY12_04585 [WBV61402.1]
  PFY12_07595 [WBV61972.1]
GTnc+GTnc
  PFY12_07590 [WBV61971.1]
CE4
  PFY12_08095 [WBV59024.1]
CE11
  PFY12_05215 [WBV61522.1]
CE14
  PFY12_07330 (Bshb1) [WBV61919.1]
CBM20+CBM20+GH77
  PFY12_11585 [WBV59698.1]
CBM48+GH13
  PFY12_00985 (GlgB) [WBV60707.1]
CBM50+CBM50+CBM50
  PFY12_11030 [WBV59590.1]